Pathway: Xylene degradation - Actinacidiphila bryophytorum
KEGG pathway abry00622
Organism: Actinacidiphila bryophytorum (Prokaryotes > Bacteria > Actinomycetota > Actinacidiphila)
Projected from a reference pathway through KEGG orthologs, so not all of it need apply to this organism.
Class: Metabolism > Xenobiotics biodegradation and metabolism

Reactions:
- p-Tolualdehyde => Toluate. p-Tolualdehyde + NADP+ + H2O <=> Toluate + NADPH + H+ (R05289, EC 1.2.1.28). Catalysed by benzaldehyde dehydrogenase (NAD): NYE86_13555.
- 2-Methylbenzaldehyde => o-Toluate. 2-Methylbenzaldehyde + NADP+ + H2O <=> o-Toluate + NADPH + H+ (R05663, EC 1.2.1.28). Catalysed by benzaldehyde dehydrogenase (NAD): NYE86_13555.
- 3-Methylbenzaldehyde => m-Methylbenzoate. 3-Methylbenzaldehyde + NADP+ + H2O <=> m-Methylbenzoate + NADPH + H+ (R05664, EC 1.2.1.28). Catalysed by benzaldehyde dehydrogenase (NAD): NYE86_13555.
- 2-Hydroxy-5-methyl-cis,cis-muconate <=> 2-Oxo-5-methyl-cis-muconate (R05389, EC 5.3.2.6). Catalysed by 4-oxalocrotonate tautomerase: NYE86_15350.
